CCL1: predicted functional interactions
Reactome functional interaction network. Organism: Homo sapiens.

- CCL1 has a predicted functional interaction (classifier score) with AMFR (0.91), CCL13 (0.90), CCL16 (0.90).